PlantSEED subsystem: Pantothenate and CoA biosynthesis

Organism: Sorghum bicolor. PlantSEED functional roles with their genes and reactions; genes were assigned by protein similarity to curated Arabidopsis enzymes.

3-methyl-2-oxobutanoate hydroxymethyltransferase (EC 2.1.2.11)
  genes: Sobic.003G011600, Sobic.003G011700, Sobic.003G011800
  H2O + 3-Methyl-2-oxobutanoate + 5-10-Methylenetetrahydrofolate <=> Tetrahydrofolate + 2-Dehydropantoate
Pantoate--beta-alanine ligase (EC 6.3.2.1)
  genes: Sobic.001G009900
  ATP + beta-Alanine + Pantoate <=> PPi + AMP + H+ + PAN
Pantothenate kinase type II, eukaryotic (EC 2.7.1.33)
  genes: Sobic.002G275700
  ATP + PAN <=> ADP + H+ + 4-phosphopantothenate
Phosphopantothenoylcysteine synthetase (EC 6.3.2.5)
  genes: Sobic.004G189600, Sobic.007G060700
  CTP + L-Cysteine + 4-phosphopantothenate => PPi + CMP + H+ + (R)-4'-Phosphopantothenoyl-L-cysteine
Phosphopantothenoylcysteine decarboxylase (EC 4.1.1.36)
  genes: Sobic.010G074500, Sobic.010G074700
  H+ + (R)-4'-Phosphopantothenoyl-L-cysteine => CO2 + Phosphopantetheine
Phosphopantetheine adenylyltransferase, type II eukaryotic (EC 2.7.7.3)
  genes: Sobic.002G052900, Sobic.004G032200
  ATP + H+ + Phosphopantetheine <=> PPi + Dephospho-CoA
Dephospho-CoA kinase (EC 2.7.1.24)
  genes: Sobic.003G161600, Sobic.007G140300
  ATP + Dephospho-CoA <=> ADP + CoA + H+

Class: Cofactors

MetaCyc pathways covered: coenzyme A biosynthesis I (prokaryotic); phosphopantothenate biosynthesis I